Organism: Acidiluteibacter ferrifornacis. Proteins placed by automatic annotation (unreviewed entries).

Other members. Genes: lspA (GQN54_02520, A0A6N9NGN7)

Pathway: lipoprotein biosynthesis (signal peptide cleavage) (protein modification) in Acidiluteibacter ferrifornacis.
